Protein glycosylation in Moniliophthora roreri MCA 2997

Class: Protein modification. Proteins placed by automatic annotation (unreviewed entries).

Member: UDP-N-acetylglucosamine--dolichyl-phosphate N-acetylglucosaminephosphotransferase (EC 2.7.8.15). Genes: Moror_13929 (V2YTM8)
  a di-trans,poly-cis-dolichyl phosphate + UDP-N-acetyl-alpha-D-glucosamine = an N-acetyl-alpha-D-glucosaminyl-diphospho-di-trans,poly-cis-dolichol + UMP [RHEA:13289]
Member: dolichyl-phosphate-mannose--protein mannosyltransferase (EC 2.4.1.109). Genes: Moror_15311 (V2WLU2), Moror_7747 (V2X8X6), Moror_7002 (V2YXQ4)
  a di-trans,poly-cis-dolichyl beta-D-mannosyl phosphate + L-seryl-[protein] = 3-O-(alpha-D-mannosyl)-L-seryl-[protein] + a di-trans,poly-cis-dolichyl phosphate + H(+) [RHEA:17377]
  a di-trans,poly-cis-dolichyl beta-D-mannosyl phosphate + L-threonyl-[protein] = 3-O-(alpha-D-mannosyl)-L-threonyl-[protein] + a di-trans,poly-cis-dolichyl phosphate + H(+) [RHEA:53396]
Member: dolichyl-phosphate beta-D-mannosyltransferase (EC 2.4.1.83). Genes: Moror_17325 (V2XZ16)
  a di-trans,poly-cis-dolichyl phosphate + GDP-alpha-D-mannose = a di-trans,poly-cis-dolichyl beta-D-mannosyl phosphate + GDP [RHEA:21184]
Member: dolichyl-diphosphooligosaccharide--protein glycotransferase (EC 2.4.99.18). Genes: Moror_12802 (V2XK00)
  a di-trans,poly-cis-dolichyl diphosphooligosaccharide + L-asparaginyl-[protein] = N(4)-(oligosaccharide-(1->4)-N-acetyl-beta-D-glucosaminyl-(1->4)-N-acetyl-beta-D-glucosaminyl)-L-asparaginyl-[protein] + a di-trans,poly-cis-dolichyl diphosphate + H(+) [RHEA:22980]
Member: GDP-Man:Man1GlcNAc2-PP-dolichol alpha-1,3-mannosyltransferase (EC 2.4.1.132); GDP-Man:Man2GlcNAc2-PP-dolichol alpha-1,6-mannosyltransferase (EC 2.4.1.257). Genes: Moror_12356 (V2X9J6)
  a beta-D-Man-(1->4)-beta-D-GlcNAc-(1->4)-alpha-D-GlcNAc-diphospho-di-trans,poly-cis-dolichol + GDP-alpha-D-mannose = an alpha-D-Man-(1->3)-beta-D-Man-(1->4)-beta-D-GlcNAc-(1->4)-alpha-D-GlcNAc-diphospho-di-trans,poly-cis-dolichol + GDP + H(+) [RHEA:29515]
  an alpha-D-Man-(1->3)-beta-D-Man-(1->4)-beta-D-GlcNAc-(1->4)-alpha-D-GlcNAc-diphospho-di-trans,poly-cis-dolichol + GDP-alpha-D-mannose = an alpha-D-Man-(1->3)-[alpha-D-Man-(1->6)]-beta-D-Man-(1->4)-beta-D-GlcNAc-(1->4)-alpha-D-GlcNAc-diphospho-di-trans,poly-cis-dolichol + GDP + H(+) [RHEA:29519]
Member: GDP-Man:Man3GlcNAc2-PP-dolichol alpha-1,2-mannosyltransferase (EC 2.4.1.131). Genes: Moror_17624 (V2XY25)
  an alpha-D-Man-(1->3)-[alpha-D-Man-(1->6)]-beta-D-Man-(1->4)-beta-D-GlcNAc-(1->4)-alpha-D-GlcNAc-diphospho-di-trans,poly-cis-dolichol + 2 GDP-alpha-D-mannose = an alpha-D-Man-(1->2)-alpha-D-Man-(1->2)-alpha-D-Man-(1->3)-[alpha-D-Man-(1->6)]-beta-D-Man-(1->4)-beta-D-GlcNAc-(1->4)-alpha-D-GlcNAc-diphospho-di-trans,poly-cis-dolichol + 2 GDP + 2 H(+) [RHEA:29523]
Member: dolichyl-P-Man:Man5GlcNAc2-PP-dolichol alpha-1,3-mannosyltransferase (EC 2.4.1.258). Genes: Moror_6455 (V2XSY5)
  an alpha-D-Man-(1->2)-alpha-D-Man-(1->2)-alpha-D-Man-(1->3)-[alpha-D-Man-(1->6)]-beta-D-Man-(1->4)-beta-D-GlcNAc-(1->4)-alpha-D-GlcNAc-diphospho-di-trans,poly-cis-dolichol + a di-trans,poly-cis-dolichyl beta-D-mannosyl phosphate = an alpha-D-Man-(1->2)-alpha-D-Man-(1->2)-alpha-D-Man-(1->3)-[alpha-D-Man-(1->3)-alpha-D-Man-(1->6)]-beta-D-Man-(1->4)-beta-D-GlcNAc-(1->4)-alpha-D-GlcNAc-diphospho-di-trans,poly-cis-dolichol + a di-trans,poly-cis-dolichyl phosphate + H(+) [RHEA:29527]
Member: dolichyl-P-Man:Man7GlcNAc2-PP-dolichol alpha-1,6-mannosyltransferase (EC 2.4.1.260). Genes: Moror_3413 (V2X2A1)
  an alpha-D-Man-(1->2)-alpha-D-Man-(1->2)-alpha-D-Man-(1->3)-[alpha-D-Man-(1->2)-alpha-D-Man-(1->3)-alpha-D-Man-(1->6)]-beta-D-Man-(1->4)-beta-D-GlcNAc-(1->4)-alpha-D-GlcNAc-diphospho-di-trans,poly-cis-dolichol + a di-trans,poly-cis-dolichyl beta-D-mannosyl phosphate = an alpha-D-Man-(1->2)-alpha-D-Man-(1->2)-alpha-D-Man-(1->3)-[alpha-D-Man-(1->2)-alpha-D-Man-(1->3)-[alpha-D-Man-(1->6)]-alpha-D-Man-(1->6)]-beta-D-Man-(1->4)-beta-D-GlcNAc-(1->4)-alpha-D-GlcNAc-diphospho-di-trans,poly-cis-dolichol + a di-trans,poly-cis-dolichyl phosphate + H(+) [RHEA:29535]
Member: dolichyl-P-Glc:Glc1Man9GlcNAc2-PP-dolichol alpha-1,3-glucosyltransferase (EC 2.4.1.265). Genes: Moror_17530 (V2XYC4)
  an alpha-D-Glc-(1->3)-alpha-D-Man-(1->2)-alpha-D-Man-(1->2)-alpha-D-Man-(1->3)-[alpha-D-Man-(1->2)-alpha-D-Man-(1->3)-[alpha-D-Man-(1->2)-alpha-D-Man-(1->6)]-alpha-D-Man-(1->6)]-beta-D-Man-(1->4)-beta-D-GlcNAc-(1->4)-alpha-D-GlcNAc-diphospho-di-trans,poly-cis-dolichol + a di-trans,poly-cis-dolichyl beta-D-glucosyl phosphate = an alpha-D-Glc-(1->3)-alpha-D-Glc-(1->3)-alpha-D-Man-(1->2)-alpha-D-Man-(1->2)-alpha-D-Man-(1->3)-[alpha-D-Man-(1->2)-alpha-D-Man-(1->3)-[alpha-D-Man-(1->2)-alpha-D-Man-(1->6)]-alpha-D-Man-(1->6)]-beta-D-Man-(1->4)-beta-D-GlcNAc-(1->4)-alpha-D-GlcNAc-diphospho-di-trans,poly-cis-dolichol + a di-trans,poly-cis-dolichyl phosphate + H(+) [RHEA:31307]
Member: ditrans,polycis-polyprenyl diphosphate synthase [(2E,6E)-farnesyl diphosphate specific] (EC 2.5.1.87). Genes: Moror_17213 (V2XYJ8)
  n isopentenyl diphosphate + (2E,6E)-farnesyl diphosphate = a di-trans,poly-cis-polyprenyl diphosphate + n diphosphate [RHEA:53008]
Other members. Genes: Moror_14855 (V2X3C4), Moror_16895 (V2X7I6), Moror_7711 (V2X938), Moror_13646 (V2X9Q2), Moror_16438 (V2XB27), Moror_6531 (V2XCN5), Moror_7337 (V2XQH6), Moror_6970 (V2XRT5), Moror_6575 (V2XTA4), Moror_3013 (V2YAG9), Moror_10418 (V2YJS2), Moror_1620 (V2YPN2)
